MapMan bin: Vesicle trafficking > exocytic trafficking > Exocyst complex > component SEC6
Species: Solanum lycopersicum
Database: MapMan bin assignment (PLAZA 5.0)
Identifier: 22.5.1.4
Parent bin: Vesicle trafficking > exocytic trafficking > Exocyst complex

Genes assigned to this bin (1):
- LOC101261809 (exocyst complex component SEC6)
